# Folate biosynthesis - Pasteurellaceae bacterium NI1060
KEGG pathway pban00790
Organism: Pasteurellaceae bacterium NI1060 (Prokaryotes > Bacteria > other Gammaproteobacteria > unclassified Pasteurellaceae)
Derived from the reference map by orthology, which does not show that the pathway is active here.
Only part of this genome's gene assignments is listed here.
Class: Metabolism > Metabolism of cofactors and vitamins

Tetrahydrofolate biosynthesis, GTP => THF (module M00126, complete in this genome):
Step 1: GTP => Formamidopyrimidine nucleoside triphosphate. GTP + H2O <=> Formamidopyrimidine nucleoside triphosphate (R00428, EC 3.5.4.16). Catalysed by GTP cyclohydrolase IA: AC062_2011.
Step 2: Formamidopyrimidine nucleoside triphosphate => 2,5-Diaminopyrimidine nucleoside triphosphate. Formamidopyrimidine nucleoside triphosphate + H2O <=> 2,5-Diaminopyrimidine nucleoside triphosphate + Formate (R05046, EC 3.5.4.16). Catalysed by GTP cyclohydrolase IA: AC062_2011.
Step 3: 2,5-Diaminopyrimidine nucleoside triphosphate <=> 2,5-Diamino-6-(5'-triphosphoryl-3',4'-trihydroxy-2'-oxopentyl)-amino-4-oxopyrimidine (R05048, EC 3.5.4.16). Catalysed by GTP cyclohydrolase IA: AC062_2011.
Step 4: 2,5-Diamino-6-(5'-triphosphoryl-3',4'-trihydroxy-2'-oxopentyl)-amino-4-oxopyrimidine => 7,8-Dihydroneopterin 3'-triphosphate. 7,8-Dihydroneopterin 3'-triphosphate + H2O <=> 2,5-Diamino-6-(5'-triphosphoryl-3',4'-trihydroxy-2'-oxopentyl)-amino-4-oxopyrimidine (R04639, EC 3.5.4.16). Catalysed by GTP cyclohydrolase IA: AC062_2011.
Step 5: 7,8-Dihydroneopterin 3'-triphosphate => Dihydroneopterin phosphate. 7,8-Dihydroneopterin 3'-triphosphate + H2O <=> Dihydroneopterin phosphate + Diphosphate (R04638, EC 3.6.1.67). Catalysed by dihydroneopterin triphosphate diphosphatase: AC062_0424.
Step 6: Dihydroneopterin phosphate => 7,8-Dihydroneopterin. Reaction R04621.
* Alternative to steps 5-6: 7,8-Dihydroneopterin 3'-triphosphate => 7,8-Dihydroneopterin. 7,8-Dihydroneopterin 3'-triphosphate + 3 H2O <=> 7,8-Dihydroneopterin + 3 Orthophosphate (R04620, EC 3.1.3.1). Catalysed by alkaline phosphatase: AC062_1133.
Step 7: 7,8-Dihydroneopterin => 6-(Hydroxymethyl)-7,8-dihydropterin. 7,8-Dihydroneopterin <=> Glycolaldehyde + 6-(Hydroxymethyl)-7,8-dihydropterin (R03504, EC 4.1.2.25). Catalysed by 7,8-dihydroneopterin aldolase/epimerase/oxygenase: AC062_1553.
Step 8: 6-(Hydroxymethyl)-7,8-dihydropterin => 6-Hydroxymethyl-7,8-dihydropterin diphosphate. ATP + 6-(Hydroxymethyl)-7,8-dihydropterin <=> AMP + 6-Hydroxymethyl-7,8-dihydropterin diphosphate (R03503, EC 2.7.6.3). Catalysed by 2-amino-4-hydroxy-6-hydroxymethyldihydropteridine diphosphokinase: AC062_0177.
Step 9: From the product of step 7: 6-(Hydroxymethyl)-7,8-dihydropterin => Dihydropteroate. 6-(Hydroxymethyl)-7,8-dihydropterin + 4-Aminobenzoate <=> Dihydropteroate + H2O (R03066, EC 2.5.1.15). Catalysed by dihydropteroate synthase: AC062_2248.
Step 10: From the product of step 8: 6-Hydroxymethyl-7,8-dihydropterin diphosphate => Dihydropteroate. 6-Hydroxymethyl-7,8-dihydropterin diphosphate + 4-Aminobenzoate <=> Diphosphate + Dihydropteroate (R03067, EC 2.5.1.15). Catalysed by dihydropteroate synthase: AC062_2248.
Step 11: Dihydropteroate => Dihydrofolate. ATP + Dihydropteroate + L-Glutamate <=> ADP + Orthophosphate + Dihydrofolate (R02237, EC 6.3.2.12, 6.3.2.17). Catalysed by dihydrofolate synthase / folylpolyglutamate synthase: AC062_0026.
Step 12: Dihydrofolate <=> Tetrahydrofolate. Tetrahydrofolate + NAD+ <=> Dihydrofolate + NADH + H+ (R00936, EC 1.5.1.3). Catalysed by dihydrofolate reductase: AC062_0648. Alternatively: Tetrahydrofolate + NADP+ <=> Dihydrofolate + NADPH + H+ (R00939, EC 1.5.1.3). Catalysed by dihydrofolate reductase: AC062_0648.

PreQ1 biosynthesis, GTP => 7-Aminomethyl-7-deazaguanine (module M00988, complete in this genome):
Step 1: GTP => Formamidopyrimidine nucleoside triphosphate. Reaction R00428 (AC062_2011), as in step 1 of module M00126.
Step 2: Formamidopyrimidine nucleoside triphosphate => 2,5-Diaminopyrimidine nucleoside triphosphate. Reaction R05046 (AC062_2011), as in step 2 of module M00126.
Step 3: 2,5-Diaminopyrimidine nucleoside triphosphate => 2,5-Diamino-6-(5'-triphosphoryl-3',4'-trihydroxy-2'-oxopentyl)-amino-4-oxopyrimidine. Reaction R05048 (AC062_2011), as in step 3 of module M00126.
Step 4: 2,5-Diamino-6-(5'-triphosphoryl-3',4'-trihydroxy-2'-oxopentyl)-amino-4-oxopyrimidine => 7,8-Dihydroneopterin 3'-triphosphate. Reaction R04639 (AC062_2011), as in step 4 of module M00126.
Step 5: 7,8-Dihydroneopterin 3'-triphosphate => 6-Carboxy-5,6,7,8-tetrahydropterin. 7,8-Dihydroneopterin 3'-triphosphate + H2O <=> 6-Carboxy-5,6,7,8-tetrahydropterin + Acetaldehyde + Triphosphate (R09959, EC 4.1.2.50). Catalysed by 6-pyruvoyltetrahydropterin/6-carboxytetrahydropterin synthase: AC062_0147.
Step 6: 6-Carboxy-5,6,7,8-tetrahydropterin => 7-Carboxy-7-carbaguanine. 6-Carboxy-5,6,7,8-tetrahydropterin <=> 7-Carboxy-7-carbaguanine + Ammonia (R10002, EC 4.3.99.3). Catalysed by 7-carboxy-7-deazaguanine synthase: AC062_0148.
Step 7: 7-Carboxy-7-carbaguanine => 7-Cyano-7-carbaguanine. 2 ATP + Ammonia + 7-Carboxy-7-carbaguanine <=> 2 AMP + 2 Diphosphate + 7-Cyano-7-carbaguanine (R09978, EC 6.3.4.20). Catalysed by 7-cyano-7-deazaguanine synthase: AC062_0146.
Step 8: 7-Cyano-7-carbaguanine => 7-Aminomethyl-7-carbaguanine. 7-Aminomethyl-7-carbaguanine + 2 NADP+ <=> 7-Cyano-7-carbaguanine + 2 NADPH + 2 H+ (R07605, EC 1.7.1.13). Catalysed by 7-cyano-7-deazaguanine reductase: AC062_2298.

Molybdenum cofactor biosynthesis, GTP => molybdenum cofactor (module M00880, partly present):
Step 1: GTP => (8S)-3',8-Cyclo-7,8-dihydroguanosine 5'-triphosphate. GTP + S-Adenosyl-L-methionine + Reduced acceptor <=> (8S)-3',8-Cyclo-7,8-dihydroguanosine 5'-triphosphate + 5'-Deoxyadenosine + L-Methionine + Acceptor (R09394, EC 4.1.99.22). Catalysed by GTP 3',8-cyclase: AC062_2311.
Step 2: (8S)-3',8-Cyclo-7,8-dihydroguanosine 5'-triphosphate => Precursor Z. (8S)-3',8-Cyclo-7,8-dihydroguanosine 5'-triphosphate + H2O <=> Precursor Z + Diphosphate (R11372, EC 4.6.1.17). Catalysed by cyclic pyranopterin monophosphate synthase: AC062_2312.
Step 3: Precursor Z => Molybdopterin. Precursor Z + 2 Thiocarboxy-[sulfur-carrier protein] <=> Molybdopterin + 2 Sulfur-carrier protein (R09395, EC 2.8.1.12). Catalysed by molybdopterin synthase catalytic subunit: AC062_2314.
Step 4: Molybdopterin => Adenylated molybdopterin. ATP + Molybdopterin <=> Diphosphate + Adenylated molybdopterin (R09726, EC 2.7.7.75). Catalysed by molybdopterin adenylyltransferase: AC062_0684.
Step 5: Adenylated molybdopterin => Molybdoenzyme molybdenum cofactor. Reaction R09735.

Further reactions:
* GTP => 2,5-Diamino-6-(5-phospho-D-ribosylamino)pyrimidin-4(3H)-one. GTP + 4 H2O <=> Formate + 2,5-Diamino-6-(5-phospho-D-ribosylamino)pyrimidin-4(3H)-one + 2 Orthophosphate (R00425, EC 3.5.4.25). Catalysed by GTP cyclohydrolase II: AC062_1786.
* 7,8-Dihydroneopterin 3'-triphosphate => 6-Pyruvoyltetrahydropterin. 7,8-Dihydroneopterin 3'-triphosphate <=> 6-Pyruvoyltetrahydropterin + Triphosphate (R04286, EC 4.2.3.12). Catalysed by 6-pyruvoyltetrahydropterin/6-carboxytetrahydropterin synthase: AC062_0147.
* 7,8-Dihydroneopterin => 7,8-Dihydroxanthopterin. 7,8-Dihydroneopterin + Oxygen <=> 7,8-Dihydroxanthopterin + Formate + Glycolaldehyde (R11037, EC 1.13.11.81). Catalysed by 7,8-dihydroneopterin aldolase/epimerase/oxygenase: AC062_1553.
* 7,8-Dihydroneopterin <=> 7,8-Dihydromonapterin (R11073, EC 5.1.99.8). Catalysed by 7,8-dihydroneopterin aldolase/epimerase/oxygenase: AC062_1553.
* Dihydrofolate <=> Folate. Dihydrofolate + NAD+ <=> Folate + NADH + H+ (R02235, EC 1.5.1.3). Catalysed by dihydrofolate reductase: AC062_0648.
* Folate => Tetrahydrofolate. Tetrahydrofolate + 2 NAD+ <=> Folate + 2 NADH + 2 H+ (R00937, EC 1.5.1.3). Catalysed by dihydrofolate reductase: AC062_0648.
* Tetrahydrofolate <=> THF-L-glutamate. ATP + Tetrahydrofolate + L-Glutamate <=> ADP + Orthophosphate + THF-L-glutamate (R00942, EC 6.3.2.17). Catalysed by dihydrofolate synthase / folylpolyglutamate synthase: AC062_0026.
* Folate => Tetrahydrofolate. Tetrahydrofolate + 2 NADP+ <=> Folate + 2 NADPH + 2 H+ (R00940, EC 1.5.1.3). Catalysed by dihydrofolate reductase: AC062_0648.
* Dihydrofolate <=> Folate. Dihydrofolate + NADP+ <=> Folate + NADPH + H+ (R02236, EC 1.5.1.3). Catalysed by dihydrofolate reductase: AC062_0648.
* 7,8-Dihydrobiopterin => Tetrahydrobiopterin. Tetrahydrobiopterin + NADP+ <=> 7,8-Dihydrobiopterin + NADPH + H+ (R11765, EC 1.5.1.3). Catalysed by dihydrofolate reductase: AC062_0648.
* Molybdoenzyme molybdenum cofactor => Guanylyl molybdenum cofactor. Molybdoenzyme molybdenum cofactor + GTP <=> Guanylyl molybdenum cofactor + Diphosphate (R11581, EC 2.7.7.77). Catalysed by molybdenum cofactor guanylyltransferase: AC062_1152.
* Chorismate => 4-Amino-4-deoxychorismate. Chorismate + L-Glutamine <=> 4-Amino-4-deoxychorismate + L-Glutamate (R01716, EC 2.6.1.85). Catalysed by para-aminobenzoate synthetase component II: AC062_1989; para-aminobenzoate synthetase component I: AC062_1988.
* 4-Amino-4-deoxychorismate => 4-Aminobenzoate. 4-Amino-4-deoxychorismate <=> 4-Aminobenzoate + Pyruvate (R05553, EC 4.1.3.38). Catalysed by 4-amino-4-deoxychorismate lyase: AC062_1987.
* THF-polyglutamate <=> THF-polyglutamate. ATP + THF-polyglutamate(n) + L-Glutamate <=> ADP + Orthophosphate + THF-polyglutamate(n+1) (R04241, EC 6.3.2.17). Catalysed by dihydrofolate synthase / folylpolyglutamate synthase: AC062_0026.

Modules complete in this genome:
* Tetrahydrofolate biosynthesis, GTP => THF (M00126)
* PreQ1 biosynthesis, GTP => 7-Aminomethyl-7-deazaguanine (M00988)
